Metabolic network rhea_LEIBR of Leishmania braziliensis: one group of reactions.

- alpha-tubulin N-acetyltransferase: L-lysyl-[alpha-tubulin] + acetyl-CoA <=> N(6)-acetyl-L-lysyl-[alpha-tubulin] + CoA [generic compartment 1]. Genes: LbrM25_V2.1130
- citrate synthase (unknown stereospecificity): acetyl-CoA + oxaloacetate + H2O <=> citrate + CoA + H(+) [generic compartment 1]. Genes: LbrM18_V2.0760

Group: Transferases: acyltransferases (EC 2.3)
